Organism: Microbacterium marinum. Proteins placed by automatic annotation (unreviewed entries).

Sub-pathway: D-glyceraldehyde 3-phosphate and glycerone phosphate from D-glucose
Step 2 of 4: glucose-6-phosphate isomerase (EC 5.3.1.9). Genes: pgi (BKA24_002876, A0A7W7FJJ8)
  alpha-D-glucose 6-phosphate = beta-D-fructose 6-phosphate [RHEA:11816]
Step 3 of 4: 6-phosphofructokinase (EC 2.7.1.11). Genes: pfkA (BKA24_001219, A0A7W7BPP1)
  beta-D-fructose 6-phosphate + ATP = beta-D-fructose 1,6-bisphosphate + ADP + H(+) [RHEA:16109]
Step 4 of 4: fructose-bisphosphate aldolase (EC 4.1.2.13). Genes: BKA24_001522 (A0A7W7BSF2)
  beta-D-fructose 1,6-bisphosphate = D-glyceraldehyde 3-phosphate + dihydroxyacetone phosphate [RHEA:14729]

Sub-pathway: D-glyceraldehyde 3-phosphate from glycerone phosphate
Step 1 of 1: triose-phosphate isomerase (EC 5.3.1.1). Genes: tpiA (BKA24_002273, A0A7W7BTY1)
  D-glyceraldehyde 3-phosphate = dihydroxyacetone phosphate [RHEA:18585]

Sub-pathway: pyruvate from D-glyceraldehyde 3-phosphate
Step 2 of 5: phosphoglycerate kinase (EC 2.7.2.3). Genes: pgk (BKA24_002274, A0A7W7FJL7)
  (2R)-3-phosphoglycerate + ATP = (2R)-3-phospho-glyceroyl phosphate + ADP [RHEA:14801]
Step 3 of 5: phosphoglycerate mutase (2,3-diphosphoglycerate-dependent) (EC 5.4.2.11); phosphoglycerate mutase (2,3-diphosphoglycerate-independent) (EC 5.4.2.12). Genes: gpmA (BKA24_002513, A0A7W7BUE7)
  (2R)-2-phosphoglycerate = (2R)-3-phosphoglycerate [RHEA:15901]
Step 4 of 5: phosphopyruvate hydratase (EC 4.2.1.11). Genes: eno (BKA24_001479, A0A7W7FIW5)
  (2R)-2-phosphoglycerate = phosphoenolpyruvate + H2O [RHEA:10164]
Step 5 of 5: pyruvate kinase (EC 2.7.1.40). Genes: BKA24_001995 (A0A7W7BR29)
  pyruvate + ATP = phosphoenolpyruvate + ADP + H(+) [RHEA:18157]

Pathway: glycolysis (carbohydrate degradation) in Microbacterium marinum.
